Isopentenyl diphosphate biosynthesis via DXP pathway in Adlercreutzia rubneri

Class: Isoprenoid biosynthesis. Proteins placed by automatic annotation (unreviewed entries).

Sub-pathway: isopentenyl diphosphate from 1-deoxy-D-xylulose 5-phosphate
Step 1 of 6: 1-deoxy-D-xylulose-5-phosphate reductoisomerase (EC 1.1.1.267). Genes: dxr (GO707_03640, A0A7K1T4J7)
  2-C-methyl-D-erythritol 4-phosphate + NADP(+) = 1-deoxy-D-xylulose 5-phosphate + NADPH + H(+) [RHEA:13717]
Step 2 of 6: 2-C-methyl-D-erythritol 4-phosphate cytidylyltransferase (EC 2.7.7.60). Genes: ispD (GO707_07345, A0A3E2EU74)
  2-C-methyl-D-erythritol 4-phosphate + CTP + H(+) = 4-CDP-2-C-methyl-D-erythritol + diphosphate [RHEA:13429]
Step 3 of 6: 4-(cytidine 5'-diphospho)-2-C-methyl-D-erythritol kinase (EC 2.7.1.148). Genes: ispE (GO707_05930, A0A7K1T574)
  4-CDP-2-C-methyl-D-erythritol + ATP = 4-CDP-2-C-methyl-D-erythritol 2-phosphate + ADP + H(+) [RHEA:18437]
Step 4 of 6: 2-C-methyl-D-erythritol 2,4-cyclodiphosphate synthase (EC 4.6.1.12). Genes: ispF (GO707_07340, A0A7K1T5X1)
  4-CDP-2-C-methyl-D-erythritol 2-phosphate = 2-C-methyl-D-erythritol 2,4-cyclic diphosphate + CMP [RHEA:23864]
Step 5 of 6: (E)-4-hydroxy-3-methylbut-2-enyl-diphosphate synthase (flavodoxin) (EC 1.17.7.3). Genes: ispG (GO707_03625, A0A7K1T3V0)
  (2E)-4-hydroxy-3-methylbut-2-enyl diphosphate + oxidized [flavodoxin] + H2O + 2 H(+) = 2-C-methyl-D-erythritol 2,4-cyclic diphosphate + reduced [flavodoxin] [RHEA:43604]
Step 6 of 6: 4-hydroxy-3-methylbut-2-enyl diphosphate reductase (EC 1.17.7.4). Genes: ispH (GO707_08875, A0A7K1T715)
  dimethylallyl diphosphate + 2 oxidized [2Fe-2S]-[ferredoxin] + H2O = (2E)-4-hydroxy-3-methylbut-2-enyl diphosphate + 2 reduced [2Fe-2S]-[ferredoxin] + 2 H(+) [RHEA:24825]
  isopentenyl diphosphate + 2 oxidized [2Fe-2S]-[ferredoxin] + H2O = (2E)-4-hydroxy-3-methylbut-2-enyl diphosphate + 2 reduced [2Fe-2S]-[ferredoxin] + 2 H(+) [RHEA:24488]
